# Thiamine metabolism - Cynoglossus semilaevis (tongue sole)
KEGG pathway csem00730
Organism: Cynoglossus semilaevis (tongue sole) (Eukaryotes > Animals > Fishes > other Teleostei)
Projected from a reference pathway through KEGG orthologs, so not all of it need apply to this organism.
Class: Metabolism > Metabolism of cofactors and vitamins

Reactions:
* Thiamin monophosphate => Thiamine. Thiamin monophosphate + H2O <=> Thiamine + Orthophosphate (R02135, EC 3.1.3.1, 3.1.3.2). Catalysed by alkaline phosphatase: alp3 (103377813), alpi.2 (103394023), alpi.1 (103394036), alpl (103386466); low molecular weight phosphotyrosine protein phosphatase: acp1 (103380852).
* Thiamine => Thiamin diphosphate. ATP + Thiamine <=> AMP + Thiamin diphosphate (R00619, EC 2.7.6.2). Catalysed by thiamine pyrophosphokinase: tpk1 (103376896).
* Thiamin diphosphate => Thiamin monophosphate. Thiamin diphosphate + H2O <=> Thiamin monophosphate + Orthophosphate (R00615, EC 3.6.1.15). Catalysed by nucleoside-triphosphatase: ntpcr (103387604).
* Thiamin triphosphate => Thiamin diphosphate. Thiamin triphosphate + H2O <=> Thiamin diphosphate + Orthophosphate (R00618, EC 3.6.1.28). Catalysed by thiamine-triphosphatase: thtpa (103376930).
* Thiamin diphosphate => Thiamin triphosphate. Thiamin diphosphate + ADP <=> Thiamin triphosphate + AMP (R11319, EC 2.7.4.3). Catalysed by adenylate kinase: 103376858, 103384460, 103398972, 103381199, ak2 (103393894), ak1 (103390192), 103387951, ak4 (103395549), ak5 (103396699), ak8 (103397966).
* [Enzyme]-cysteine + L-Cysteine => [Enzyme]-S-sulfanylcysteine. [Enzyme]-cysteine + L-Cysteine <=> [Enzyme]-S-sulfanylcysteine + L-Alanine (R07460, EC 2.8.1.7). Catalysed by cysteine desulfurase: nfs1 (103386453).

Compounds on the reference map, across all species:
NAD+; Pyridoxal phosphate; Pyruvate; Glycine; Thiamin diphosphate; L-Tyrosine; L-Cysteine; D-Glyceraldehyde 3-phosphate; Thiamine; Thiamin monophosphate; 4-Amino-5-hydroxymethyl-2-methylpyrimidine; Thiamine acetic acid; Thiamin triphosphate; Aminoimidazole ribotide; 5-(2-Hydroxyethyl)-4-methylthiazole; 4-Methyl-5-(2-phosphooxyethyl)thiazole; 4-Amino-2-methyl-5-(phosphooxymethyl)pyrimidine; 4-Amino-5-hydroxymethyl-2-methylpyrimidine diphosphate; Thiamine aldehyde; 1-Deoxy-D-xylulose 5-phosphate; Iminoglycine; Sulfur-carrier protein; [Enzyme]-cysteine; [Enzyme]-S-sulfanylcysteine; Adenylyl-[sulfur-carrier protein]; Thiocarboxy-[sulfur-carrier protein]; N-Formyl-4-amino-5-aminomethyl-2-methylpyrimidine; 2-[(2R,5Z)-2-Carboxy-4-methylthiazol-5(2H)-ylidene]ethyl phosphate; 2-(2-Carboxy-4-methylthiazol-5-yl)ethyl phosphate; 4-Amino-5-aminomethyl-2-methylpyrimidine; ADP-5-ethyl-4-methylthiazole-2-carboxylate

Related pathways:
* Glycolysis / Gluconeogenesis; Purine metabolism; Glycine, serine and threonine metabolism; Cysteine and methionine metabolism; Phenylalanine, tyrosine and tryptophan biosynthesis; Vitamin B6 metabolism
